Organism: Liquorilactobacillus mali LM596, genome GCF_009184705.1 (Bacilli); 4 of 4 orthologous groups of one pathway present.

- ProB, Glutamate 5-kinase (COG0263; EC 2.7.2.11): LM596_RS01120 (WP_003691343.1, 265 aa)
  L-glutamate + ATP = L-glutamyl 5-phosphate + ADP
- ProA, Gamma-glutamyl phosphate reductase (COG0014; EC 1.2.1.41): LM596_RS01125 (WP_003691345.1, 415 aa)
  L-glutamate 5-semialdehyde + phosphate + NADP(+) = L-glutamyl 5-phosphate + NADPH + H(+)
- ProC, Pyrroline-5-carboxylate reductase (COG0345; EC 1.5.1.2): LM596_RS02820 (WP_003687698.1, 266 aa)
  (1) L-proline + NAD(+) = (S)-1-pyrroline-5-carboxylate + NADH + 2 H(+). (2) L-proline + NADP(+) = (S)-1-pyrroline-5-carboxylate + NADPH + 2 H(+)
- OCDMu, Ornithine cyclodeaminase (COG2423; EC 4.3.1.12): LM596_RS00225 (WP_003690820.1, 339 aa)
  L-ornithine = L-proline + NH4(+)

Pathway or system: Proline biosynthesis.
